# Carbapenem biosynthesis - Ralstonia pickettii DTP0602
KEGG pathway rpj00332
Organism: Ralstonia pickettii DTP0602 (Prokaryotes > Bacteria > Betaproteobacteria > Ralstonia)
Derived from the reference map by orthology, which does not show that the pathway is active here.
Class: Metabolism > Biosynthesis of other secondary metabolites

Carbapenems are broad-spectrum beta-lactam antibiotics, which are often considered as the antibiotics of last resort. A naturally occurring carbapenem, thienamycin, was first discovered in Streptomyces cattleya. This diagram shows how a simple carbapenem, carbapenem-3-carboxylate, is synthesized from malonyl-CoA and pyrroline-5-carboxylate. For structurally complex carbapenems, such as thienamycin, olivanic acid, epi-thienamycin and carbapenems of the OA-6129 group, uncertainty remains about the mechanism and timing for the inversion of the C-5 carbapenam bridgehead, the desaturation of the C-2/C-3 bond and the attachment of the C-2 and C-6 side chains.

## Reactions
L-Glutamate => L-Glutamyl 5-phosphate. ATP + L-Glutamate <=> ADP + L-Glutamyl 5-phosphate (R00239, EC 2.7.2.11). Catalysed by glutamate 5-kinase: N234_18325.
L-Glutamyl 5-phosphate => L-Glutamate 5-semialdehyde. L-Glutamate 5-semialdehyde + Orthophosphate + NADP+ <=> L-Glutamyl 5-phosphate + NADPH + H+ (R03313, EC 1.2.1.41). Catalysed by glutamate-5-semialdehyde dehydrogenase: proA (N234_17840).
